Organism: Anaerobacillus alkaliphilus. Proteins placed by automatic annotation (unreviewed entries).

Member: N-acetylmuramic acid 6-phosphate etherase (EC 4.2.1.126). Genes: murQ (DS745_06135, A0A4Q0VVI9)
  N-acetyl-D-muramate 6-phosphate + H2O = N-acetyl-D-glucosamine 6-phosphate + (R)-lactate [RHEA:26410]

Pathway: N-acetylmuramate degradation (amino-sugar metabolism) in Anaerobacillus alkaliphilus.
